Organism: Vibrio thalassae. Proteins placed by automatic annotation (unreviewed entries).

Sub-pathway: L-valine from pyruvate
Step 1 of 4: acetolactate synthase (EC 2.2.1.6). Genes: ilvI (VTH8203_00527, A0A240EEA7), ilvH (VTH8203_00528, A0A240EF28), ilvG (VTH8203_02487, A0A240ELK9)
  2 pyruvate + H(+) = (2S)-2-acetolactate + CO2 [RHEA:25249]
Step 2 of 4: ketol-acid reductoisomerase (NADP(+)) (EC 1.1.1.86); ketol-acid reductoisomerase [NAD(P)(+)] (EC 1.1.1.383). Genes: ilvC (VTH8203_03773, A0A240EQ63)
  (2R)-2,3-dihydroxy-3-methylbutanoate + NADP(+) = (2S)-2-acetolactate + NADPH + H(+) [RHEA:22068]
  (2R,3R)-2,3-dihydroxy-3-methylpentanoate + NADP(+) = (S)-2-ethyl-2-hydroxy-3-oxobutanoate + NADPH + H(+) [RHEA:13493]
Step 3 of 4: dihydroxy-acid dehydratase (EC 4.2.1.9). Genes: ilvD (VTH8203_02490, A0A240EKU4)
  (2R)-2,3-dihydroxy-3-methylbutanoate = 3-methyl-2-oxobutanoate + H2O [RHEA:24809]
  (2R,3R)-2,3-dihydroxy-3-methylpentanoate = (S)-3-methyl-2-oxopentanoate + H2O [RHEA:27694]
Step 4 of 4: branched-chain-amino-acid transaminase (EC 2.6.1.42). Genes: ilvE (VTH8203_02489, A0A240EJJ3)
  L-valine + 2-oxoglutarate = 3-methyl-2-oxobutanoate + L-glutamate [RHEA:24813]
  L-isoleucine + 2-oxoglutarate = (S)-3-methyl-2-oxopentanoate + L-glutamate [RHEA:24801]
  L-leucine + 2-oxoglutarate = 4-methyl-2-oxopentanoate + L-glutamate [RHEA:18321]

Pathway: L-valine biosynthesis (amino-acid biosynthesis) in Vibrio thalassae.
